Organism: Neisseria weixii. Proteins placed by automatic annotation (unreviewed entries).

Sub-pathway: 2,5-dioxopentanoate from D-glucarate
Step 1 of 2: glucarate dehydratase (EC 4.2.1.40). Genes: gudD (EGK74_08855, A0A3N4MWA0)
  D-glucarate = 5-dehydro-4-deoxy-D-glucarate + H2O [RHEA:14573]

Pathway: D-glucarate degradation (carbohydrate acid metabolism) in Neisseria weixii.
